Lipoprotein biosynthesis (signal peptide cleavage) in Eikenella halliae

Class: Protein modification. Proteins placed by automatic annotation (unreviewed entries).

Other members. Genes: lspA (A7Q00_07205, A0A1B6VY93)
